RNA biosynthesis > RNA polymerase II-dependent transcription > transcription co-activation > SAGA complex > HAT histone acetyltransferase module > component ADA3
Fragaria vesca, MapMan bin assignment (PLAZA 5.0)

Identifier: 15.3.4.3.1.3
Parent bin: RNA biosynthesis > RNA polymerase II-dependent transcription > transcription co-activation > SAGA complex > HAT histone acetyltransferase module

Genes assigned to this bin (2):
- FvH4_1g08000
- FvH4_3g24820
